Organism: Brassica napus
Source: MapMan bin assignment (PLAZA 5.0)

Genes assigned to this bin (6):
A01p40740, A03p37800, C05p55120, C01p52370, C03p45870, A05p36670

MapMan bin: Carbohydrate metabolism > plastidial glycolysis > phosphoglycerate kinase
Identifier: 3.12.5
Parent bin: Carbohydrate metabolism > plastidial glycolysis
